Cgnl1
Organism: Mus musculus (translated from human by orthology)
Identifier: Q6AW69
Protein name: Cingulin-like protein 1

Regulation collected from pathway and interaction resources:
1. Ar (Androgen receptor) regulates transcription of Cgnl1 [HTRIdb; PMID 20610535]
2. Binding partners, no direction known: Apc [SPIKE; PMID 20936779]; Ywhae [SPIKE; PMID 20936779]; Ywhag [HINT, IntAct, SPIKE; PMID 33961781, 20936779]; Ywhaz [SPIKE; PMID 20936779]